Receptor: NEGR1
Organism: Pan troglodytes

Ligands in cell-cell communication lists:
- NEGR1: listed by ConnectomeDB2025; inferred from the human pair; PMID 30956130